Threonine biosynthesis in Acidaminococcus intestini RyC-MR95

Genome GCF_000230275.1 (Negativicutes); 2 of 3 orthologous groups present.

- ThrB, Homoserine kinase (COG0083; EC 2.7.1.39): ACIN_RS05535 (WP_009014740.1, 311 aa)
  L-homoserine + ATP = O-phospho-L-homoserine + ADP + H(+)
- ThrC, Threonine synthase (COG0498; EC 4.2.3.1): ACIN_RS03570 (WP_016459656.1, 500 aa)
  O-phospho-L-homoserine + H2O = L-threonine + phosphate
Not found in this genome: SrkA (COG2334)
